Iron-sulfur cluster biosynthesis in Acinetobacter bouvetii DSM 14964 = CIP 107468

Class: Cofactor biosynthesis. Proteins placed by automatic annotation (unreviewed entries).

Member: cysteine desulfurase (EC 2.8.1.7). Genes: iscS (F941_01742, N9CBU8)
  (sulfur carrier)-H + L-cysteine = (sulfur carrier)-SH + L-alanine [RHEA:43892]
